Biotin biosynthesis in Neptunomonas antarctica

Class: Cofactor biosynthesis. Proteins placed by automatic annotation (unreviewed entries).

Sub-pathway: 7,8-diaminononanoate from 8-amino-7-oxononanoate (SAM route)
Step 1 of 1: adenosylmethionine--8-amino-7-oxononanoate transaminase (EC 2.6.1.62). Genes: bioA (SAMN05421760_1011080, A0A1N7JFJ2)
  (8S)-8-amino-7-oxononanoate + S-adenosyl-L-methionine = S-adenosyl-4-methylsulfanyl-2-oxobutanoate + (7R,8S)-7,8-diammoniononanoate [RHEA:16861]

Sub-pathway: biotin from 7,8-diaminononanoate
Step 1 of 2: dethiobiotin synthase (EC 6.3.3.3). Genes: bioD (SAMN05421760_1011090, A0A1N7JFP7)
  (7R,8S)-7,8-diammoniononanoate + CO2 + ATP = (4R,5S)-dethiobiotin + ADP + phosphate + 3 H(+) [RHEA:15805]
Step 2 of 2: biotin synthase (EC 2.8.1.6). Genes: bioB (SAMN05421760_1011086, A0A1N7JFQ8)
  (4R,5S)-dethiobiotin + (sulfur carrier)-SH + 2 reduced [2Fe-2S]-[ferredoxin] + 2 S-adenosyl-L-methionine = (sulfur carrier)-H + biotin + 2 5'-deoxyadenosine + 2 L-methionine + 2 oxidized [2Fe-2S]-[ferredoxin] [RHEA:22060]

Not placed at a step:
Member: malonyl-[acyl-carrier protein] O-methyltransferase (EC 2.1.1.197). Genes: bioC (SAMN05421760_1011089, A0A1N7JFZ8)
  malonyl-[ACP] + S-adenosyl-L-methionine = malonyl-[ACP] methyl ester + S-adenosyl-L-homocysteine [RHEA:17105]
Member: 8-amino-7-oxononanoate synthase (EC 2.3.1.47). Genes: bioF (SAMN05421760_1011087, A0A1N7JFQ1)
  6-carboxyhexanoyl-[ACP] + L-alanine + H(+) = (8S)-8-amino-7-oxononanoate + holo-[ACP] + CO2 [RHEA:42288]
